Acarbose and validamycin biosynthesis - Chromobacterium rhizoryzae
KEGG pathway crz00525
Organism: Chromobacterium rhizoryzae (Prokaryotes > Bacteria > Betaproteobacteria > Chromobacterium)
Genes are placed on KEGG's reference pathway by orthology. The organism may not use every step.
Class: Metabolism > Biosynthesis of other secondary metabolites

## Reactions
* D-Glucose 1-phosphate => dTDP-glucose. dTTP + D-Glucose 1-phosphate <=> Diphosphate + dTDP-glucose (R02328, EC 2.7.7.24). Catalysed by glucose-1-phosphate thymidylyltransferase: rfbA (D1345_21330).
* dTDP-glucose => dTDP-4-oxo-6-deoxy-D-glucose. dTDP-glucose <=> dTDP-4-oxo-6-deoxy-D-glucose + H2O (R06513, EC 4.2.1.46). Catalysed by dTDP-glucose 4,6-dehydratase: rfbB (D1345_21320).
